Acetyl-CoA biosynthesis in Halovibrio variabilis

Class: Metabolic intermediate biosynthesis. Proteins placed by automatic annotation (unreviewed entries).

Sub-pathway: acetyl-CoA from acetate
Step 1 of 2: acetate kinase (EC 2.7.2.1). Genes: ackA (HVA01_04250, A0A511UJL7)
  acetate + ATP = acetyl phosphate + ADP [RHEA:11352]
Step 2 of 2: phosphate acetyltransferase (EC 2.3.1.8). Genes: pta (HVA01_20550, A0A511UP87)
  acetyl-CoA + phosphate = acetyl phosphate + CoA [RHEA:19521]
